A KEGG organism pathway
Organism: Plasmodium brasilianum (Eukaryotes > Protists > Alveolates > Apicomplexans)
Derived from the reference map by orthology, which does not show that the pathway is active here.

Genes
* MKS88_003540 (92371627): ubiquitin-large subunit ribosomal protein L40e [K02927]
* MKS88_005191 (92373278): ubiquitin-small subunit ribosomal protein S27Ae [K02977]
* MKS88_003529 (92371616): S-phase kinase-associated protein 1 [K03094]
* MKS88_005650 (92373737): ubiquitin-activating enzyme E1 [K03178; EC 6.2.1.45]
* MKS88_005515 (92373602): cullin 1 [K03347]
* MKS88_005577 (92373664): anaphase-promoting complex subunit 10 [K03357]
* MKS88_003728 (92371815): anaphase-promoting complex subunit 11 [K03358]
* MKS88_002412 (92370500): E3 ubiquitin-protein ligase RBX1 [K03868; EC 2.3.2.32]
* MKS88_003630 (92371717): ubiquitin-conjugating enzyme (huntingtin interacting protein 2) [K04649; EC 2.3.2.23]
* MKS88_004781 (92372868): ubiquitin-conjugating enzyme E2 D [K06689; EC 2.3.2.23]
* MKS88_004855 (92372942): ubiquitin B/C [K08770]
* MKS88_000453 (92368543): STIP1 homology and U-box containing protein 1 [K09561; EC 2.3.2.27]
* MKS88_005499 (92373586): ubiquitin-conjugating enzyme E2 A [K10573; EC 2.3.2.23]
* MKS88_002410 (92370498): ubiquitin-conjugating enzyme E2 B [K10574; EC 2.3.2.23]
* MKS88_001995 (92370083): ubiquitin-conjugating enzyme E2 G1 [K10575; EC 2.3.2.23]
* MKS88_003400 (92371487): ubiquitin-conjugating enzyme E2 H [K10576; EC 2.3.2.23]
* MKS88_001937 (92370025): ubiquitin-conjugating enzyme E2 I [K10577]
* MKS88_005828 (92373915): ubiquitin-conjugating enzyme E2 M [K10579; EC 2.3.2.34]
* MKS88_003125 (92371212): ubiquitin-conjugating enzyme E2 N [K10580; EC 2.3.2.23]
* MKS88_002510 (92370598): pre-mRNA-processing factor 19 [K10599; EC 2.3.2.27]
* MKS88_004997 (92373084): E3 ubiquitin-protein ligase synoviolin [K10601; EC 2.3.2.27]
* MKS88_003038 (92371126): ubiquitin-like 1-activating enzyme E1 A [K10684; EC 6.2.1.45]
* MKS88_005759 (92373846): ubiquitin-like 1-activating enzyme E1 B [K10685; EC 6.2.1.45]
* MKS88_005089 (92373176): ubiquitin-conjugating enzyme E2 W [K10688; EC 2.3.2.23, 2.3.2.25]

This pathway is Ubiquitin mediated proteolysis - Plasmodium brasilianum.
KEGG pathway pbrs04120
Class: Genetic Information Processing > Folding, sorting and degradation
